Organism: Alicyclobacillus acidocaldarius sub acidocaldarius Tc-4-1, genome GCF_000219875.1 (Bacilli); 10 of 12 orthologous groups of one pathway present.

- ModA, ABC-type molybdate transport system, periplasmic component (COG0725): TC41_RS10910 (WP_041695365.1, 341 aa)
- MoaA, GTP 3',8-cyclase MoaA (COG2896; EC 4.1.99.22): TC41_RS14560 (WP_014465826.1, 341 aa)
  GTP + AH2 + S-adenosyl-L-methionine = (8S)-3',8-cyclo-7,8-dihydroguanosine 5'-triphosphate + 5'-deoxyadenosine + L-methionine + A + H(+)
- MoaC, Molybdenum cofactor biosynthesis enzyme MoaC (COG0315; EC 4.6.1.17): TC41_RS07670 (WP_308727043.1, 134 aa)
  (8S)-3',8-cyclo-7,8-dihydroguanosine 5'-triphosphate = cyclic pyranopterin phosphate + diphosphate
- MoaE, Molybdopterin synthase catalytic subunit MoaE (COG0314; EC 2.8.1.12): TC41_RS07675 (WP_014464453.1, 222 aa)
  2 [molybdopterin-synthase sulfur-carrier protein]-C-terminal-Gly-aminoethanethioate + cyclic pyranopterin phosphate + H2O = molybdopterin + 2 [molybdopterin-synthase sulfur-carrier protein]-C-terminal Gly-Gly + 2 H(+)
- MoaD, Molybdopterin synthase sulfur carrier subunit MoaD (COG1977; EC 2.8.1.12): TC41_RS07675 (WP_014464453.1, 222 aa)
  2 [molybdopterin-synthase sulfur-carrier protein]-C-terminal-Gly-aminoethanethioate + cyclic pyranopterin phosphate + H2O = molybdopterin + 2 [molybdopterin-synthase sulfur-carrier protein]-C-terminal Gly-Gly + 2 H(+)
- MobA, Molybdopterin-guanine dinucleotide biosynthesis protein A (COG0746; EC 2.7.7.77): TC41_RS02330 (WP_014463373.1, 203 aa)
  Mo-molybdopterin + GTP + H(+) = Mo-molybdopterin guanine dinucleotide + diphosphate
- MobB, Molybdopterin-guanine dinucleotide biosynthesis adapter protein (COG1763): TC41_RS02340 (WP_041694922.1, 185 aa)
- ThiF, Molybdopterin biosynthesis adenylyltransferase (COG0476; EC 2.7.7.80): TC41_RS12785 (WP_014465492.1, 343 aa)
  [molybdopterin-synthase sulfur-carrier protein]-C-terminal Gly-Gly + ATP + H(+) = [molybdopterin-synthase sulfur-carrier protein]-C-terminal Gly-Gly-AMP + diphosphate
- MoeA, Molybdopterin Mo-transferase (COG0303; EC 2.10.1.1): TC41_RS02335 (WP_014463374.1, 330 aa), TC41_RS16890 (WP_237699900.1, 247 aa), TC41_RS16895 (WP_237699901.1, 211 aa)
  adenylyl-molybdopterin + molybdate = Mo-molybdopterin + AMP + H(+)
- MoaB, Molybdopterin adenylyltransferase MoaB/MogA (COG0521; EC 2.7.7.75): TC41_RS13260 (WP_014465590.1, 164 aa)
  molybdopterin + ATP + H(+) = adenylyl-molybdopterin + diphosphate
Not found in this genome: ModB (COG4149), ModC (COG4148)

Pathway or system: Molybdopterin biosynthesis.
